Cytokinins 7-N-glucoside biosynthesis

Organism: Echinochloa crus-galli
Source: Plant Reactome R-ECG-1119292; GO: cytokinin biosynthetic process (GO:0009691)

Inferred computationally, by protein orthology, from the curated rice pathway; names of forms and residue numbers follow that pathway's proteins.

Parent pathway: Hormone signaling, transport, and metabolism

Steps (the source gives no order):

Step 1: trans-zeatin+UDP-D-glucose->trans-zeatin-7-N-glucoside+UDP
trans-zeatin + UDP-Glc => trans-zeatin-7-N-glucoside + UDP
Takes place in: cytosol
Where:
  UDP-Glc = UDP-alpha-D-glucose(2-)

Step 2: dihydrozeatin+UDP-D-glucose->dihydrozeatin-7-N-dihydrozeatin+UDP
dihydrozeatin + UDP-Glc => dihydrozeatin-7-N-dihydrozeatin + UDP
Takes place in: cytosol

Step 3: isopentenyladenine+UDP-D-glucose->isopentenyladenine-7-N-glucoside+UDP
isopentenyladenine + UDP-Glc => isopentenyladenine-7-N-glucoside + UDP
Takes place in: cytosol
Where:
  isopentenyladenine = N(6)-dimethylallyladenine

Step 4: benzyladenine+UDP-D-glucose->benzyladenine-7-N-glucoside+UDP
benzyladenine + UDP-Glc => benzyladenine-7-N-glucoside + UDP
Takes place in: cytosol
Where:
  benzyladenine = N-benzyladenine

Step 5: kinetin+UDP-D-glucose->kinetin-7-N-glucoside+UDP
kinetin + UDP-Glc => kinetin-7-N-glucoside + UDP
Takes place in: cytosol

Step 6: cis-zeatin+UDP-D-glucose->cis-zeatin-7-N-glucoside+UDP
cis-zeatin + UDP-Glc => cis-zeatin-7-N-glucoside + UDP
Takes place in: cytosol
Catalysed by: UDP glucosyltransferase, hexosyltransferase activity (EC 2.4.1)
Where:
  UDP glucosyltransferase = any of Homologues of cytokinin-N-glucosyltransferase (LOC_OS07G13800.1), Homologues of UDP-glucoronosyl and UDP-glucosyl transferase domain containing protein (LOC_OS07G13770.1), Homologues of flavonol-3-O-glycoside-7-O-glucosyltransferase 1 (LOC_OS01G08090.1)
  Homologues of cytokinin-N-glucosyltransferase (LOC_OS07G13800.1) = any of scaffold28.143, scaffold316.58, scaffold23.343
  Homologues of UDP-glucoronosyl and UDP-glucosyl transferase domain containing protein (LOC_OS07G13770.1) = any of scaffold28.147, scaffold316.55
  Homologues of flavonol-3-O-glycoside-7-O-glucosyltransferase 1 (LOC_OS01G08090.1) = any of scaffold63.151, scaffold186.122

Step 7: trans-zeatin-O-glucoside+UDP-D-glucose->trans-zeatin-O-glucoside-7-N-glucoside+UDP
trans-zeatin-O-glucoside + UDP-Glc => trans-zeatin-O-glucoside-7-N-glucoside + UDP
Takes place in: cytosol

Members (7): scaffold186.122, scaffold23.343, scaffold28.143, scaffold28.147, scaffold316.55, scaffold316.58, scaffold63.151